N-acetylneuraminate metabolism in Nonlabens agnitus

Class: Amino-sugar metabolism. Proteins placed by automatic annotation (unreviewed entries).

Member: N-acylneuraminate cytidylyltransferase (EC 2.7.7.43). Genes: BST86_07685 (A0A2S9WU41)
  an N-acylneuraminate + CTP = a CMP-N-acyl-beta-neuraminate + diphosphate [RHEA:11344]
